# AALP_AA3G036100 targets

Organism: Arabis alpina
Source: PlantRegMap
Method: promoter scan with the factor's binding motif, no further support

Genes with the motif in their promoter (365):
AALP_AA1G021900, AALP_AA1G038400, AALP_AA1G038500, AALP_AA1G040300, AALP_AA1G059700, AALP_AA1G065200, AALP_AA1G075700, AALP_AA1G086000, AALP_AA1G099500, AALP_AA1G106200, AALP_AA1G130800, AALP_AA1G141500, AALP_AA1G146600, AALP_AA1G155400, AALP_AA1G189300, AALP_AA1G212900, AALP_AA1G220100, AALP_AA1G221600, AALP_AA1G221700, AALP_AA1G225800, AALP_AA1G228500, AALP_AA1G238100, AALP_AA1G257000, AALP_AA1G259000, AALP_AA1G281100,
AALP_AA1G295900, AALP_AA1G296400, AALP_AA1G310900, AALP_AA1G315600, AALP_AA1G315700, AALP_AA1G317500, AALP_AA1G320000, AALP_AA1G326200, AALP_AA1G326800, AALP_AA2G023700, AALP_AA2G030300, AALP_AA2G047600, AALP_AA2G048800, AALP_AA2G057900, AALP_AA2G063900, AALP_AA2G069900, AALP_AA2G070000, AALP_AA2G070500, AALP_AA2G082500, AALP_AA2G092900, AALP_AA2G097100, AALP_AA2G110000, AALP_AA2G127800, AALP_AA2G133200, AALP_AA2G137200,
AALP_AA2G141600, AALP_AA2G142400, AALP_AA2G143800, AALP_AA2G143900, AALP_AA2G155700, AALP_AA2G159300, AALP_AA2G161500, AALP_AA2G189100, AALP_AA2G199800, AALP_AA2G201400, AALP_AA2G207400, AALP_AA2G209800, AALP_AA2G212100, AALP_AA2G220000, AALP_AA2G227700, AALP_AA2G230200, AALP_AA2G240500, AALP_AA2G261700, AALP_AA3G005300, AALP_AA3G008400, AALP_AA3G013400, AALP_AA3G020000, AALP_AA3G022400, AALP_AA3G030400, AALP_AA3G032200,
AALP_AA3G036000, AALP_AA3G037500, AALP_AA3G038700, AALP_AA3G045100, AALP_AA3G050000, AALP_AA3G050400, AALP_AA3G054300, AALP_AA3G061700, AALP_AA3G061900, AALP_AA3G071100, AALP_AA3G082800, AALP_AA3G114300, AALP_AA3G121600, AALP_AA3G121700, AALP_AA3G154300, AALP_AA3G158400, AALP_AA3G178000, AALP_AA3G178100, AALP_AA3G186600, AALP_AA3G193000, AALP_AA3G199100, AALP_AA3G207000, AALP_AA3G212900, AALP_AA3G221500, AALP_AA3G225300,
AALP_AA3G231100, AALP_AA3G246900, AALP_AA3G251700, AALP_AA3G262100, AALP_AA3G264200, AALP_AA3G264500, AALP_AA3G268600, AALP_AA3G269100, AALP_AA3G269400, AALP_AA3G282200, AALP_AA3G288200, AALP_AA3G298100, AALP_AA3G310900, AALP_AA3G317000, AALP_AA3G322700, AALP_AA3G336200, AALP_AA3G347000, AALP_AA3G347200, AALP_AA3G359100, AALP_AA3G362000, AALP_AA3G363500, AALP_AA3G374200, AALP_AA3G374600, AALP_AA3G374700, AALP_AA4G008300,
AALP_AA4G018300, AALP_AA4G026000, AALP_AA4G032700, AALP_AA4G038700, AALP_AA4G043800, AALP_AA4G050800, AALP_AA4G051900, AALP_AA4G061400, AALP_AA4G108700, AALP_AA4G109300, AALP_AA4G121700, AALP_AA4G127000, AALP_AA4G129600, AALP_AA4G152700, AALP_AA4G159600, AALP_AA4G162500, AALP_AA4G163000, AALP_AA4G180400, AALP_AA4G180500, AALP_AA4G195200, AALP_AA4G207100, AALP_AA4G212800, AALP_AA4G227600, AALP_AA4G236100, AALP_AA4G248500,
AALP_AA4G248600, AALP_AA5G002400, AALP_AA5G006200, AALP_AA5G007100, AALP_AA5G009700, AALP_AA5G009800, AALP_AA5G009900, AALP_AA5G019700, AALP_AA5G021800, AALP_AA5G022200, AALP_AA5G028400, AALP_AA5G032200, AALP_AA5G034100, AALP_AA5G038700, AALP_AA5G039100, AALP_AA5G048900, AALP_AA5G054200, AALP_AA5G054300, AALP_AA5G060200, AALP_AA5G071700, AALP_AA5G074200, AALP_AA5G077600, AALP_AA5G084600, AALP_AA5G090300, AALP_AA5G098400,
AALP_AA5G098900, AALP_AA5G100700, AALP_AA5G101600, AALP_AA5G104700, AALP_AA5G105600, AALP_AA5G106300, AALP_AA5G127500, AALP_AA5G129600, AALP_AA5G153700, AALP_AA5G154600, AALP_AA5G194700, AALP_AA5G208300, AALP_AA5G213500, AALP_AA5G220200, AALP_AA5G228800, AALP_AA5G240200, AALP_AA5G246300, AALP_AA5G249700, AALP_AA5G259000, AALP_AA5G265400, AALP_AA5G270200, AALP_AA5G271800, AALP_AA5G275800, AALP_AA5G284300, AALP_AA5G291500,
AALP_AA5G291600, AALP_AA6G015600, AALP_AA6G029500, AALP_AA6G029600, AALP_AA6G032400, AALP_AA6G042700, AALP_AA6G043700, AALP_AA6G044100, AALP_AA6G044200, AALP_AA6G045800, AALP_AA6G048000, AALP_AA6G050100, AALP_AA6G052000, AALP_AA6G053400, AALP_AA6G064000, AALP_AA6G064100, AALP_AA6G065100, AALP_AA6G069100, AALP_AA6G069300, AALP_AA6G077100, AALP_AA6G082800, AALP_AA6G088600, AALP_AA6G100100, AALP_AA6G114800, AALP_AA6G129500,
AALP_AA6G141500, AALP_AA6G157500, AALP_AA6G189500, AALP_AA6G191700, AALP_AA6G210800, AALP_AA6G216900, AALP_AA6G247800, AALP_AA6G274700, AALP_AA6G293700, AALP_AA6G297200, AALP_AA6G297400, AALP_AA6G300300, AALP_AA6G312300, AALP_AA6G317900, AALP_AA6G328600, AALP_AA7G007700, AALP_AA7G007800, AALP_AA7G018700, AALP_AA7G026600, AALP_AA7G037300, AALP_AA7G043200, AALP_AA7G045800, AALP_AA7G054100, AALP_AA7G058300, AALP_AA7G061800,
AALP_AA7G068100, AALP_AA7G071500, AALP_AA7G082600, AALP_AA7G105300, AALP_AA7G107000, AALP_AA7G115600, AALP_AA7G116800, AALP_AA7G119000, AALP_AA7G132800, AALP_AA7G142800, AALP_AA7G149800, AALP_AA7G154300, AALP_AA7G154400, AALP_AA7G159700, AALP_AA7G180500, AALP_AA7G205000, AALP_AA7G207900, AALP_AA7G210700, AALP_AA7G211800, AALP_AA7G217400, AALP_AA7G221500, AALP_AA7G226100, AALP_AA7G229100, AALP_AA7G234500, AALP_AA7G235500,
AALP_AA7G239600, AALP_AA7G242600, AALP_AA7G256600, AALP_AA7G259900, AALP_AA7G271200, AALP_AA7G274300, AALP_AA8G012300, AALP_AA8G013500, AALP_AA8G037900, AALP_AA8G040900, AALP_AA8G041000, AALP_AA8G041100, AALP_AA8G042600, AALP_AA8G047300, AALP_AA8G050900, AALP_AA8G056900, AALP_AA8G057600, AALP_AA8G058500, AALP_AA8G064300, AALP_AA8G089400, AALP_AA8G091400, AALP_AA8G101500, AALP_AA8G101700, AALP_AA8G106600, AALP_AA8G117800,
AALP_AA8G127700, AALP_AA8G128700, AALP_AA8G130100, AALP_AA8G130500, AALP_AA8G165200, AALP_AA8G172000, AALP_AA8G176100, AALP_AA8G195300, AALP_AA8G195700, AALP_AA8G225200, AALP_AA8G226700, AALP_AA8G242500, AALP_AA8G243100, AALP_AA8G269300, AALP_AA8G272200, AALP_AA8G276200, AALP_AA8G296900, AALP_AA8G319300, AALP_AA8G331000, AALP_AA8G335200, AALP_AA8G351000, AALP_AA8G367100, AALP_AA8G396800, AALP_AA8G405200, AALP_AA8G411000,
AALP_AA8G433800, AALP_AA8G451400, AALP_AA8G465100, AALP_AA8G465500, AALP_AA8G472000, AALP_AA8G486100, AALP_AA8G515700, AALP_AA8G516900, AALP_AAs40503U000600, AALP_AAs42226U000100, AALP_AAs42226U000300, AALP_AAs42246U000100, AALP_AAs45078U000200, AALP_AAs45452U000100, AALP_AAs46602U000100, AALP_AAs48021U000700, AALP_AAs48877U000100, AALP_AAs49647U000100, AALP_AAs50902U000500, AALP_AAs51263U000400, AALP_AAs52313U000100, AALP_AAs53917U000100, AALP_AAs54867U000100, AALP_AAs55560U001300, AALP_AAs58013U000100,
AALP_AAs58048U000700, AALP_AAs58904U000500, AALP_AAs60890U000400, AALP_AAs61551U000600, AALP_AAs62683U000100, AALP_AAs63634U000100, AALP_AAs64770U000100, AALP_AAs65482U000100, AALP_AAs66509U000300, AALP_AAs70636U000200, AALP_AAs72953U000100, AALP_AAs73144U000100, AALP_AAs73464U000100, AALP_AAs73869U000100, MENG
